Selenocysteinyl-tRNA(Sec) biosynthesis in Spiroplasma floricola 23-6

Class: Aminoacyl-tRNA biosynthesis. Proteins placed by automatic annotation (unreviewed entries).

Sub-pathway: L-seryl-tRNA(Sec) from L-serine and tRNA(Sec)
Step 1 of 1: serine--tRNA ligase (EC 6.1.1.11). Genes: serS (SFLOR_v1c00050, A0A2K8SCW8)
  tRNA(Sec) + L-serine + ATP = L-seryl-tRNA(Sec) + AMP + diphosphate + H(+) [RHEA:42580]
  tRNA(Ser) + L-serine + ATP = L-seryl-tRNA(Ser) + AMP + diphosphate + H(+) [RHEA:12292]
